A KEGG organism pathway
Organism: Sander lucioperca (pikeperch) (Eukaryotes > Animals > Fishes > other Teleostei)
Genes are placed on KEGG's reference pathway by orthology. The organism may not use every step.

Reaction sequence 1 (genes listed for only part of it)
1) D-Glucose 1-phosphate => UDP-glucose. UTP + D-Glucose 1-phosphate <=> Diphosphate + UDP-glucose (R00289, EC 2.7.7.9). Catalysed by UTP--glucose-1-phosphate uridylyltransferase: 116052162, ugp2b (116061759).
2) UDP-glucose => UDP-glucuronate. UDP-glucose + H2O + 2 NAD+ <=> UDP-glucuronate + 2 NADH + 2 H+ (R00286, EC 1.1.1.22). Catalysed by UDPglucose 6-dehydrogenase: ugdh (116040408).
3) UDP-glucuronate <=> beta-D-Glucuronoside. UDP-glucuronate + ROH <=> UDP + beta-D-Glucuronoside (R01383, EC 2.4.1.17). Catalysed by glucuronosyltransferase: ugt5d1 (116037090), 116037595, 116037598, 116037707, 116038372, 116042332, 116042333, 116053836, 116053838, 116053839, 116053840, 116054326, 116054338, 116054386, 116055077, 116055080, 116061360.
4) beta-D-Glucuronoside => D-Glucuronate. H2O + beta-D-Glucuronoside <=> D-Glucuronate + Alcohol (R01478, EC 3.2.1.31). Catalysed by beta-glucuronidase: 116058101; klotho: kl (116036951).
5) D-Glucuronate <=> L-Gulonate. L-Gulonate + NADP+ <=> D-Glucuronate + NADPH + H+ (R01481, EC 1.1.1.2). Catalysed by alcohol dehydrogenase (NADP+): akr1a1a (116056713), akr1a1b (116063419).
6) L-Gulonate <=> L-Gulono-1,4-lactone. L-Gulono-1,4-lactone + H2O <=> L-Gulonate (R02933, EC 3.1.1.17). Catalysed by gluconolactonase: rgn (116055610).
7) L-Gulono-1,4-lactone => Ascorbate. Reaction R03184 then R00647 or R10053. No gene is listed for this step.

Reaction sequence 2 (genes listed for only part of it)
1) myo-Inositol => D-Glucuronate. myo-Inositol + Oxygen <=> D-Glucuronate + H2O (R01184, EC 1.13.99.1). Catalysed by inositol oxygenase: miox (116045638).
2) D-Glucuronate <=> D-Glucuronate 1-phosphate. ATP + D-Glucuronate <=> ADP + D-Glucuronate 1-phosphate (R01476, EC 2.7.1.43). Catalysed by glucuronokinase: 116038856.
3) D-Glucuronate 1-phosphate => UDP-glucuronate. Reaction R01381. No gene is listed for this step.

Further reactions
- L-Galactose => L-Galactono-1,4-lactone. L-Galactose + NAD+ <=> L-Galactono-1,4-lactone + NADH + H+ (R07675, EC 1.1.1.122). Catalysed by D-threo-aldose 1-dehydrogenase: hsd17b14 (116063828).
- UDP-glucuronate => D-Glucuronate. UDP-glucuronate + H2O <=> UDP + D-Glucuronate (R08615, EC 2.4.1.17). Catalysed by glucuronosyltransferase: ugt5d1, 116037595, 116037598, 116037707, 116038372, 116042332, 116042333, 116053836, 116053838, 116053839, 116053840, 116054326, 116054338, 116054386, 116055077, 116055080, 116061360.
- D-Glucuronolactone <=> D-Glucarate. D-Glucuronolactone + NAD+ + 2 H2O <=> D-Glucarate + NADH + H+ (R02957, EC 1.2.1.3). Catalysed by aldehyde dehydrogenase (NAD+): aldh3a2b (116037051), 116040311, 116040325, aldh16a1 (116063902), 116066639; aldehyde dehydrogenase family 9 member A1: 116039685, aldh9a1b (116045793); aldehyde dehydrogenase family 7 member A1: aldh7a1 (116055256).
- 2,5-Dioxopentanoate <=> 2-Oxoglutarate. 2,5-Dioxopentanoate + NADP+ + H2O <=> 2-Oxoglutarate + NADPH + H+ (R00264, EC 1.2.1.3). Catalysed by aldehyde dehydrogenase (NAD+): aldh3a2b, 116040311, 116040325, aldh16a1, 116066639.

The pathway described above: Ascorbate and aldarate metabolism - Sander lucioperca (pikeperch)
KEGG pathway sluc00053
Class: Metabolism > Carbohydrate metabolism
